Pathway: Biosynthesis of unsaturated fatty acids - Pseudomonas khavaziana
KEGG pathway pkv01040
Organism: Pseudomonas khavaziana (Prokaryotes > Bacteria > other Gammaproteobacteria > Pseudomonas)
Projected from a reference pathway through KEGG orthologs, so not all of it need apply to this organism.
Only part of this genome's gene assignments is listed here.
Class: Metabolism > Lipid metabolism

[Reactions]
* Palmitoyl-CoA => Hexadecanoic acid. Palmitoyl-CoA + H2O <=> CoA + Hexadecanoic acid (R01274, EC 3.1.2.20). Catalysed by acyl-CoA thioesterase II: tesB (QYQ93_25325).
* Stearoyl-CoA => Oleoyl-CoA. Stearoyl-CoA + 2 Ferrocytochrome b5 + Oxygen + 2 H+ <=> Oleoyl-CoA + 2 Ferricytochrome b5 + 2 H2O (R02222, EC 1.14.19.1). Catalysed by stearoyl-CoA desaturase (Delta-9 desaturase): desA (QYQ93_01965).
* Palmitoyl-CoA => Palmitoleoyl-CoA. Palmitoyl-CoA + 2 Ferrocytochrome b5 + Oxygen + 2 H+ <=> Palmitoleoyl-CoA + 2 Ferricytochrome b5 + 2 H2O (R12173, EC 1.14.19.1). Catalysed by stearoyl-CoA desaturase (Delta-9 desaturase): desA.
